Xylan degradation in Virgisporangium aliadipatigenens

Class: Glycan degradation. Proteins placed by automatic annotation (unreviewed entries).

Other members. Genes: Val02_21170 (A0A8J3YJS9)
